A KEGG organism pathway
Organism: Seriola dumerili (greater amberjack) (Eukaryotes > Animals > Fishes > other Teleostei)
Derived from the reference map by orthology, which does not show that the pathway is active here.

Interactions and regulation (reference wiring, genes placed by orthology)
- Key: -> activation, -| inhibition, => induced expression, =| repressed expression, --- binding, -+- dissociation, ..> indirect effect, -/- lost interaction, ... state change.
- tgfb1a group (tgfb1a, tgfb2, tgfb5, tgfb3, 111238468 [TGFB3]) -> tgfbr1b group (tgfbr1b, tgfbr2l, 111223506 [TGFBR2], 111225824 [TGFBR2])
- tgfbr1b group -> smad3b/111238627 [SMAD3]
- ADP -> stk11
- stk11 -> prkaa2 group (prkaa2, prkaa1, prkab1b, prkab2, prkab1a, prkag3b, prkag1, prkag3a, 111236884 [PRKAG], 111238978 [PRKAG]); foxo1a group (foxo1a, foxo3a, foxo3b, foxo4, 111234491 [FOXO1], 111235815 [FOXO6]) (phosphorylation)
- prkaa2 group -> foxo1a group (phosphorylation)
- AMP -> stk11
- smad10a group (smad10a, smad4a, 111230797 [SMAD4], 111234093 [SMAD4]) -> smad3b/111238627 [SMAD3]
- mapk8b group (mapk8b, mapk9, mapk10, mapk8a) -> foxo1a group (phosphorylation)
- 111224361 [STK4] -> foxo1a group (phosphorylation)
- nlk2/nlk1 -| foxo1a group (phosphorylation)
- igf1/igf3 -> igf1rb/igf1ra
- igf1rb/igf1ra -> irs2b group (irs2b, si:ch73-335l21.1, si:ch211-284e13.4, 111222710 [IRS2], 111233462 [IRS2])
- irs2b group -> pik3ca group (pik3ca, pik3cd, pik3cb, pik3r3b, pik3r2, pik3r1, 111228886 [PIK3CA_B_D], zgc:158659, 111228984 [PIK3R1_2_3], 111235342 [PIK3R1_2_3], 111236942 [PIK3R1_2_3])
- pik3ca group -> Phosphatidylinositol-3,4,5-trisphosphate
- Phosphatidylinositol-3,4,5-trisphosphate -> pdpk1b
- pdpk1b -> ikbkb/111220255 [IKBKA]/111234378 [IKBKA]; akt1 group (akt1, akt2, akt3a, akt3b, 111234315 [AKT]); sgk1 group (sgk1, sgk2b, sgk2a, sgk3, si:ch211-195b13.1) (phosphorylation)
- sgk1 group -| foxo1a group (phosphorylation)
- akt1 group -> ikbkb/111220255 [IKBKA]/111234378 [IKBKA] (phosphorylation)
- akt1 group -| foxo1a group (phosphorylation)
- ikbkb/111220255 [IKBKA]/111234378 [IKBKA] -| foxo1a group (phosphorylation)
- ikbkb/111220255 [IKBKA]/111234378 [IKBKA] -| ptenb/111235327 [PTEN]
- ptenb/111235327 [PTEN] -| Phosphatidylinositol-3,4,5-trisphosphate (dephosphorylation)
- ins/111226678 [INS]/111234582 [INS] -> insra/insrb
- insra/insrb -> irs2b group
- setd7 -| foxo1a group (methylation)
- L-Glutamate -> grm1a/111225349 [GRM1]
- grm1a/111225349 [GRM1] --- homer3b group (homer3b, homer2, homer1b, homer1, 111228781 [HOMER]); agap2
- homer3b group -> pik3ca group (indirect effect)
- agap2 -> pik3ca group (indirect effect)
- 111223243 [IL6] -> stat3 (indirect effect)
- stat3 -> foxo1a group
- il10 -> stat3 (indirect effect)
- csnk1e/111238112 [CSNK1E] -> foxo1a group (phosphorylation)
- mapk14a group (mapk14a, mapk14b, mapk11, mapk13, mapk12a, zgc:171775, 111224692 [P38]) -> foxo1a group (phosphorylation)
- cdk2 -| foxo1a group (phosphorylation)
- prmt1 -> foxo1a group (methylation)
- usp7 -| foxo1a group
- foxo1a group => ccnb1/ccnb2/ccnb3; ccnd1 group (ccnd1, ccndx, ccnd2a, 111234824 [CCND1], 111224908 [CCND2]); ccng2; cdkn2; cdkn2d; cdkn1a/cdkn1d; cdkn1bb/111224759 [CDKN1B]; rbl2/111220233 [RBL2]; plk1 group (plk1, plk2b, plk3, plk4); gadd45gb.1 group (gadd45gb.1, gadd45aa, gadd45ga, gadd45ab, 111221205 [GADD45], 111226142 [GADD45], 111231824 [GADD45]); faslg/cd40lg; bcl2l11; tnfsf10/111225861 [TNFSF10]; bcl6ab/bcl6aa; bnip4/zgc:73226; atg12; gabarap group (gabarap, gabarapl2, 111224855 [GABARAP], zgc:92606); cat; sod2; atm; pck1/pck2; g6pc2 group (g6pc2, g6pc3, g6pc1a.1, g6pc1a.2); il7r; 111231269 [KLF2]/111231782 [KLF2]; s1pr1/s1pr4; rag1/rag2; fbxo32/fbxo25
- egf -> egfra/111237405 [EGFR]
- egfra/111237405 [EGFR] -> grb2b
- grb2b -> sos2/sos1
- sos2/sos1 -> hrasa/kras/zgc:55558
- hrasa/kras/zgc:55558 -> braf/raf1a/araf
- braf/raf1a/araf -> map2k1/map2k2b/map2k2a (phosphorylation)
- map2k1/map2k2b/map2k2a -> mapk3/111236845 [ERK] (phosphorylation)
- mapk3/111236845 [ERK] -| foxo1a group (phosphorylation)

Genes
- pik3ca (111216431): phosphatidylinositol 4,5-bisphosphate 3-kinase catalytic subunit alpha isoform [K00922; EC 2.7.1.153]
- pik3cd (111219094): phosphatidylinositol 4,5-bisphosphate 3-kinase catalytic subunit delta isoform [K00922; EC 2.7.1.153]
- 111228886: phosphatidylinositol 4,5-bisphosphate 3-kinase catalytic subunit alpha isoform [K00922; EC 2.7.1.153]
- pik3cb (111232818): phosphatidylinositol 4,5-bisphosphate 3-kinase catalytic subunit beta isoform [K00922; EC 2.7.1.153]
- zgc:158659 (111236831): phosphatidylinositol 4,5-bisphosphate 3-kinase catalytic subunit alpha isoform-like [K00922; EC 2.7.1.153]
- g6pc2 (111218458): glucose-6-phosphatase 2 [K01084; EC 3.1.3.9]
- g6pc3 (111220288): glucose-6-phosphatase 3 [K01084; EC 3.1.3.9]
- g6pc1a.1 (111220384): glucose-6-phosphatase-like [K01084; EC 3.1.3.9]
- g6pc1a.2 (111220385): glucose-6-phosphatase isoform X1 [K01084; EC 3.1.3.9]
- ptenb (111220177): phosphatidylinositol 3,4,5-trisphosphate 3-phosphatase and dual-specificity protein phosphatase PTEN-like isoform X1 [K01110; EC 3.1.3.16, 3.1.3.48, 3.1.3.67]
- 111235327: phosphatidylinositol 3,4,5-trisphosphate 3-phosphatase and dual-specificity protein phosphatase PTEN isoform X1 [K01110; EC 3.1.3.16, 3.1.3.48, 3.1.3.67]
- pck1 (111231558): phosphoenolpyruvate carboxykinase, cytosolic [GTP] [K01596; EC 4.1.1.32]
- pck2 (111239288): phosphoenolpyruvate carboxykinase [GTP], mitochondrial isoform X1 [K01596; EC 4.1.1.32]
- cdk2 (111221516): cyclin-dependent kinase 2 [K02206; EC 2.7.11.22]
- pik3r3b (111227486): phosphatidylinositol 3-kinase regulatory subunit gamma isoform X1 [K02649]
- pik3r2 (111228846): phosphoinositide-3-kinase regulatory subunit alpha/beta/delta [K02649]
- 111228984: phosphoinositide-3-kinase regulatory subunit alpha/beta/delta [K02649]
- 111235342: phosphoinositide-3-kinase regulatory subunit alpha/beta/delta [K02649]
- 111236942: phosphoinositide-3-kinase regulatory subunit alpha/beta/delta [K02649]
- pik3r1 (111239022): phosphatidylinositol 3-kinase regulatory subunit alpha isoform X1 [K02649]
- hrasa (111228382): GTPase HRas [K02833]
- sos2 (111225570): son of sevenless homolog 2 [K03099]
- sos1 (111237578): LOW QUALITY PROTEIN: son of sevenless homolog 1 [K03099]
- cat (111229644): catalase [K03781; EC 1.11.1.6]
- skp2 (111221206): F-box and leucine-rich repeat protein 1 (S-phase kinase-associated protein 2) [K03875]
- s1pr1 (111236214): sphingosine 1-phosphate receptor 1 [K04288]
- s1pr4 (111227272): sphingosine 1-phosphate receptor 4-like [K04293]
- egf (111232468): pro-epidermal growth factor [K04357]
- egfra (111231258): epidermal growth factor receptor [K04361; EC 2.7.10.1]
- 111237405: melanoma receptor tyrosine-protein kinase-like isoform X1 [K04361; EC 2.7.10.1]
- grb2b (111238087): growth factor receptor-bound protein 2 [K04364]
- braf (111224636): serine/threonine-protein kinase B-raf [K04365; EC 2.7.11.1]
- raf1a (111217320): RAF proto-oncogene serine/threonine-protein kinase isoform X1 [K04366; EC 2.7.11.1]
- map2k1 (111228471): dual specificity mitogen-activated protein kinase kinase 1 [K04368; EC 2.7.12.2]
- map2k2b (111229041): dual specificity mitogen-activated protein kinase kinase 2-like [K04369; EC 2.7.12.2]
- map2k2a (111232170): dual specificity mitogen-activated protein kinase kinase 2 [K04369; EC 2.7.12.2]
- mapk3 (111230214): mitogen-activated protein kinase 1-like [K04371; EC 2.7.11.24]
- 111236845: mitogen-activated protein kinase 1 [K04371; EC 2.7.11.24]
- 111223506: TGF-beta receptor type-2-like [K04388; EC 2.7.11.30]
- 111225824: TGF-beta receptor type-2-like [K04388; EC 2.7.11.30]
- tgfbr2l (111237959): TGF-beta receptor type-2-like [K04388; EC 2.7.11.30]
- faslg (111232053): tumor necrosis factor ligand superfamily member 6-like [K04389]
- cd40lg (111232361): tumor necrosis factor ligand superfamily member 6-like [K04389]
- gadd45gb.1 (111221204): growth arrest and DNA damage-inducible protein GADD45 gamma-like [K04402]
- 111221205: growth arrest and DNA damage-inducible protein GADD45 gamma-like [K04402]
- 111226142: growth arrest and DNA damage-inducible protein GADD45 beta-like [K04402]
- gadd45aa (111228873): growth arrest and DNA damage-inducible protein GADD45 alpha-like [K04402]
- gadd45ga (111230864): growth arrest and DNA damage-inducible protein GADD45 gamma-like [K04402]
- 111231824: growth arrest and DNA damage-inducible protein GADD45 beta-like [K04402]
- gadd45ab (111232041): growth arrest and DNA damage-inducible protein GADD45 alpha-like [K04402]
- 111224361: serine/threonine-protein kinase 4-like [K04411]
- mapk8b (111219534): mitogen-activated protein kinase 8-like [K04440; EC 2.7.11.24]
- mapk9 (111226417): mitogen-activated protein kinase 9-like [K04440; EC 2.7.11.24]
- mapk10 (111234720): mitogen-activated protein kinase 10 isoform X1 [K04440; EC 2.7.11.24]
- mapk8a (111235092): mitogen-activated protein kinase 8-like isoform X1 [K04440; EC 2.7.11.24]
- mapk14a (111218919): mitogen-activated protein kinase 14A isoform X1 [K04441; EC 2.7.11.24]
- zgc:171775 (111221298): mitogen-activated protein kinase 14A-like [K04441; EC 2.7.11.24]
- mapk14b (111221706): mitogen-activated protein kinase 14A isoform X1 [K04441; EC 2.7.11.24]
- 111224692: mitogen-activated protein kinase 12-like [K04441; EC 2.7.11.24]
- mapk11 (111225013): mitogen-activated protein kinase 11-like [K04441; EC 2.7.11.24]
- mapk13 (111227590): mitogen-activated protein kinase 13-like [K04441; EC 2.7.11.24]
- mapk12a (111228380): mitogen-activated protein kinase 12-like [K04441; EC 2.7.11.24]
- akt1 (111225465): RAC-alpha serine/threonine-protein kinase [K04456; EC 2.7.11.1]
- akt2 (111233400): RAC-beta serine/threonine-protein kinase [K04456; EC 2.7.11.1]
- 111234315: RAC-beta serine/threonine-protein kinase-like [K04456; EC 2.7.11.1]
- akt3a (111235389): RAC-gamma serine/threonine-protein kinase [K04456; EC 2.7.11.1]
- akt3b (111238251): RAC-gamma serine/threonine-protein kinase-like isoform X1 [K04456; EC 2.7.11.1]
- 111220255: inhibitor of nuclear factor kappa-B kinase subunit alpha-like [K04467; EC 2.7.11.10]
- 111234378: inhibitor of nuclear factor kappa-B kinase subunit alpha-like [K04467; EC 2.7.11.10]
- nlk2 (111235138): serine/threonine-protein kinase NLK isoform X1 [K04468; EC 2.7.11.24]
- nlk1 (111238858): serine/threonine-protein kinase NLK2-like [K04468; EC 2.7.11.24]
- ep300a (111219918): histone acetyltransferase p300-like [K04498; EC 2.3.1.48]
- crebbpb (111227003): CREB-binding protein isoform X1 [K04498; EC 2.3.1.48]
- crebbpa (111229253): CREB-binding protein-like [K04498; EC 2.3.1.48]
- ep300b (111230324): histone acetyltransferase p300-like [K04498; EC 2.3.1.48]
- smad10a (111230597): mothers against decapentaplegic homolog 4-like isoform X1 [K04501]
- 111230797: mothers against decapentaplegic homolog 4 [K04501]
- 111234093: mothers against decapentaplegic homolog 4-like [K04501]
- smad4a (111237770): mothers against decapentaplegic homolog 4-like [K04501]
- ccnd1 (111221119): G1/S-specific cyclin-D1 [K04503]
- 111234824: G1/S-specific cyclin-D1-like [K04503]
- ins (111221377): insulin [K04526]
- 111226678: insulin [K04526]
- 111234582: insulin [K04526]
- insra (111231251): insulin receptor-like [K04527; EC 2.7.10.1]
- insrb (111237924): insulin receptor-like [K04527; EC 2.7.10.1]
- sod2 (111216333): superoxide dismutase [Mn], mitochondrial [K04564; EC 1.15.1.1]
- 111225349: metabotropic glutamate receptor 1-like [K04603]
- grm1a (111240111): metabotropic glutamate receptor 1 isoform X1 [K04603]
- tgfbr1b (111220510): TGF-beta receptor type-1-like [K04674; EC 2.7.11.30]
- cdkn2 (111236603): cyclin-dependent kinase inhibitor 2B [K04685]
- stat3 (111217480): signal transducer and activator of transcription 3 isoform X1 [K04692]
- 111225861: tumor necrosis factor ligand superfamily member 10-like [K04721]
- tnfsf10 (111238292): tumor necrosis factor ligand superfamily member 10-like [K04721]
- atm (111239103): serine-protein kinase ATM [K04728; EC 2.7.11.1]
- il7r (111238700): interleukin-7 receptor subunit alpha [K05072]
- igf1rb (111217738): insulin-like growth factor 1 receptor [K05087; EC 2.7.10.1]
- igf1ra (111228731): insulin-like growth factor 1 receptor [K05087; EC 2.7.10.1]
- 111223243: interleukin 6 [K05405]
- il10 (111221640): interleukin 10 [K05443]
- igf1 (111225018): insulin-like growth factor I [K05459]
- igf3 (111233786): insulin-like growth factor I [K05459]
- ccnb1 (111221148): G2/mitotic-specific cyclin-B1 [K05868]
- pdpk1b (111220410): 3-phosphoinositide-dependent protein kinase 1 [K06276; EC 2.7.11.1]
- cdkn2d (111237670): cyclin-dependent kinase inhibitor 2D [K06623]
- 111224759: cyclin-dependent kinase inhibitor 1B [K06624]
- cdkn1bb (111229694): cyclin-dependent kinase inhibitor 1B [K06624]
- cdkn1a (111222103): cyclin-dependent kinase inhibitor 1-like isoform X1 [K06625]
- cdkn1d (111224780): cyclin-dependent kinase inhibitor 1-like isoform X1 [K06625]
- plk1 (111216631): serine/threonine-protein kinase PLK1 [K06631; EC 2.7.11.21]
- mdm2 (111224985): E3 ubiquitin-protein ligase Mdm2 [K06643; EC 2.3.2.27]
- irs2b (111218308): insulin receptor substrate 2 [K07187]
- 111222710: insulin receptor substrate 2 [K07187]
- 111233462: insulin receptor substrate 2 [K07187]
- slc2a4 (111232998): solute carrier family 2, facilitated glucose transporter member 4 [K07191]
- prkaa2 (111226317): 5'-AMP-activated protein kinase catalytic subunit alpha-2 isoform X1 [K07198; EC 2.7.11.31]
- prkaa1 (111237369): 5'-AMP-activated protein kinase catalytic subunit alpha-1 [K07198; EC 2.7.11.31]
- prkab1b (111227720): 5'-AMP-activated protein kinase, regulatory beta subunit [K07199]
- prkab2 (111229154): 5'-AMP-activated protein kinase, regulatory beta subunit [K07199]
- prkab1a (111237513): 5'-AMP-activated protein kinase, regulatory beta subunit [K07199]
- prkag3b (111218364): 5'-AMP-activated protein kinase, regulatory gamma subunit [K07200]
- prkag1 (111221637): 5'-AMP-activated protein kinase subunit gamma-1 isoform X1 [K07200]
- 111236884: 5'-AMP-activated protein kinase, regulatory gamma subunit [K07200]
- prkag3a (111238725): 5'-AMP-activated protein kinase, regulatory gamma subunit [K07200]
- 111238978: 5'-AMP-activated protein kinase, regulatory gamma subunit [K07200]
- foxo1a (111224434): forkhead box protein O1-A-like [K07201]
- 111234491: forkhead box protein O1-A-like [K07201]
- ikbkb (111236497): inhibitor of nuclear factor kappa-B kinase subunit beta [K07209; EC 2.7.11.10]
- stk11 (111228977): serine/threonine-protein kinase STK11 [K07298; EC 2.7.11.1]
- kras (111228455): GTPase KRas isoform X1 [K07827]
- zgc:55558 (111230220): GTPase HRas-like [K07827]
- atg12 (111230134): ubiquitin-like protein ATG12 [K08336]
- 111224855: GABA(A) receptor-associated protein [K08341]
- zgc:92606 (111230109): GABA(A) receptor-associated protein [K08341]
- gabarap (111233024): gamma-aminobutyric acid receptor-associated protein [K08341]
- gabarapl2 (111238835): GABA(A) receptor-associated protein [K08341]
- araf (111227828): serine/threonine-protein kinase A-Raf-like [K08845; EC 2.7.11.1]
- plk2b (111230829): serine/threonine-protein kinase PLK2 [K08861; EC 2.7.11.21]
- plk3 (111229128): serine/threonine-protein kinase PLK3 [K08862; EC 2.7.11.21]
- plk4 (111225418): serine/threonine-protein kinase PLK4 [K08863; EC 2.7.11.21]
- csnk1e (111219836): casein kinase I-like [K08960; EC 2.7.11.1]
- 111238112: casein kinase I [K08960; EC 2.7.11.1]
- foxg1c (111222563): forkhead box protein G1-like [K09385]
- 111223874: forkhead box protein G1-like [K09385]
- foxg1a (111236119): forkhead box protein G1 [K09385]
- foxo3a (111226193): forkhead box protein O3-like [K09408]
- foxo3b (111236596): forkhead box protein O3 [K09408]
- ccng2 (111221144): cyclin-G2-like [K10146]
- ccndx (111217717): G1/S-specific cyclin-D2-like [K10151]
- 111224908: G1/S-specific cyclin-D2-like [K10151]
- ccnd2a (111225171): G1/S-specific cyclin-D2-like isoform X1 [K10151]
- fbxo32 (111227682): F-box protein 25/32 [K10305]
- fbxo25 (111239178): F-box protein 25/32 [K10305]
- rag1 (111228675): V(D)J recombination-activating protein 1 [K10628; EC 2.3.2.27]
- rag2 (111228686): recombination-activating protein 2 [K10988]
- sirt1 (111220735): NAD-dependent protein deacetylase sirtuin-1 [K11411; EC 2.3.1.286]
- setd7 (111230382): histone-lysine N-methyltransferase SETD7 [K11431; EC 2.1.1.364]
- prmt1 (111227942): protein arginine N-methyltransferase 1 isoform X1 [K11434; EC 2.1.1.319]
- usp7 (111230229): ubiquitin carboxyl-terminal hydrolase 7 isoform X1 [K11838; EC 3.4.19.12]
- foxo4 (111232497): forkhead box protein O6-like [K12358]
- si:ch211-195b13.1 (111230498): serine/threonine-protein kinase Sgk1-like [K13302; EC 2.7.11.1]
- sgk1 (111235898): serine/threonine-protein kinase Sgk1 isoform X1 [K13302; EC 2.7.11.1]
- sgk2b (111237181): serine/threonine-protein kinase Sgk1-like [K13302; EC 2.7.11.1]
- sgk2a (111220523): serine/threonine-protein kinase Sgk2 isoform X1 [K13303; EC 2.7.11.1]
- sgk3 (111221005): serine/threonine-protein kinase Sgk3 [K13304; EC 2.7.11.1]
- tgfb1a (111216899): transforming growth factor beta-1-like [K13375]
- tgfb2 (111227872): transforming growth factor beta-2 [K13376]
- tgfb5 (111232504): transforming growth factor beta-2-like [K13376]
- tgfb3 (111225435): transforming growth factor beta-3 [K13377]
- 111238468: transforming growth factor beta-3-like [K13377]
- homer3b (111216986): homer protein homolog 3 isoform X1 [K15010]
- homer2 (111224929): homer protein homolog 2 isoform X1 [K15010]
- homer1b (111228519): homer protein homolog 1-like isoform X1 [K15010]
- 111228781: homer protein homolog 3-like [K15010]
- homer1 (111239032): homer protein homolog 1 [K15010]
- bnip4 (111235195): BCL2/adenovirus E1B 19 kDa protein-interacting protein 3 [K15464]
- zgc:73226 (111239883): BCL2\/adenovirus E1B 19 kDa protein-interacting protein 3-like [K15464]
- bcl6ab (111229146): B-cell lymphoma 6 protein homolog [K15618]
- bcl6aa (111232056): B-cell lymphoma 6 protein isoform X1 [K15618]
- si:ch73-335l21.1 (111233019): insulin receptor substrate 1 [K16172]
- si:ch211-284e13.4 (111234553): insulin receptor substrate 1 [K16172]
- 111220233: retinoblastoma-like protein 2 [K16332]
- rbl2 (111233740): retinoblastoma-like protein 2 [K16332]
- bcl2l11 (111227445): Bcl-2-like protein 11 [K16341]
- 111231269: Krueppel-like factor 2 [K17845]
- 111231782: Krueppel-like factor 2 [K17845]
- 111235815: forkhead box protein O3-like [K17847]
- agap2 (111234948): Arf-GAP with GTPase, ANK repeat and PH domain-containing protein 2 [K17848]
- ccnb2 (111223818): G2/mitotic-specific cyclin-B2 [K21770]
- ccnb3 (111233465): G2/mitotic-specific cyclin-B3 [K21771]
- smad3b (111228425): mothers against decapentaplegic homolog 3 [K23605]
- 111238627: mothers against decapentaplegic homolog 3 [K23605]

This pathway is FoxO signaling pathway - Seriola dumerili (greater amberjack).
KEGG pathway sdu04068
Class: Environmental Information Processing > Signal transduction
